Organism: Quercus lobata
Source: MapMan bin assignment (PLAZA 5.0)

Genes assigned to this bin (7):
QL08p057506, QL08p057501, QL01p032936, QL02p097747, QL01p034552, QL02p097750, QL08p059087

MapMan bin: Chromatin organisation > chromatin structure > DNA wrapping > histone (H4)
Identifier: 12.1.1.4
Parent bin: Chromatin organisation > chromatin structure > DNA wrapping
